# Phosphotransferase system (PTS) - Rouxiella sp. WC2420
KEGG pathway rou02060
Organism: Rouxiella sp. WC2420 (Prokaryotes > Bacteria > Enterobacteria > Rouxiella)
Projected from a reference pathway through KEGG orthologs, so not all of it need apply to this organism.
Only part of this genome's gene assignments is listed here.
Class: Environmental Information Processing > Membrane transport

[Interactions and regulation (reference wiring, genes placed by orthology)]
  ptsI activates ptsH by phosphorylation.
  ptsH activates the complex of crr + ptsG, nagE, crr, the complex of treB + crr and manX by phosphorylation.
  The complex of crr + ptsG is linked to D-Glucose 6-phosphate (relation type not given).
  manX is linked to D-Mannose 6-phosphate (relation type not given).
  nagE is linked to N-Acetyl-D-glucosamine 6-phosphate (relation type not given).
  crr is linked to Maltose 6'-phosphate/D-Glucose 6-phosphate (relation type not given).
  crr is linked to Arbutin 6-phosphate/Salicin 6-phosphate/6-Phospho-beta-D-glucosyl-(1,4)-D-glucose (relation type not given).
  crr is linked to N-Acetylmuramic acid 6-phosphate (relation type not given).
  The complex of treB + crr is linked to alpha,alpha'-Trehalose 6-phosphate (relation type not given).
  D-Glucose is linked to the complex of crr + ptsG (relation type not given).
  D-Mannose is linked to manX (relation type not given).
  fruK is linked to beta-D-Fructose 1,6-bisphosphate (relation type not given).
  N-Acetyl-D-glucosamine is linked to nagE (relation type not given).
  Maltose/D-Glucose is linked to crr (relation type not given).
  Arbutin/Salicin/Cellobiose is linked to crr (relation type not given).
  Nitrogen is linked to ptsN (relation type not given).
  npr activates ptsN by phosphorylation.
  alpha,alpha-Trehalose is linked to the complex of treB + crr (relation type not given).
  N-Acetylmuramate is linked to crr (relation type not given).

[Genes]
  fruK (AB3G37_07580): 1-phosphofructokinase [K00882; EC 2.7.1.56]
  crr (AB3G37_06350): sugar PTS system EIIA component [K02777; EC 2.7.1.-]
  ptsG (AB3G37_16695): glucose PTS system EIICB or EIICBA component [K02779; EC 2.7.1.199]
  ptsH (AB3G37_06360): phosphocarrier protein HPr [K02784]
  manX (AB3G37_16315): mannose PTS system EIIAB component [K02794; EC 2.7.1.191]
  nagE (AB3G37_18775): N-acetylglucosamine PTS system EIICBA or EIICB component [K02804; EC 2.7.1.193]
  ptsN (AB3G37_22100): nitrogen PTS system EIIA component [K02806; EC 2.7.1.-]
  treB (AB3G37_03020): trehalose PTS system EIIBC or EIIBCA component [K02819; EC 2.7.1.201]
  ptsI (AB3G37_06355): phosphoenolpyruvate-protein phosphotransferase (PTS system enzyme I) [K08483; EC 2.7.3.9]
  npr (AB3G37_22110): phosphocarrier protein NPr [K08485]
